Organism: Thermosipho japonicus. Proteins placed by automatic annotation (unreviewed entries).

Member: glucosamine-1-phosphate N-acetyltransferase (EC 2.3.1.157); UDP-N-acetylglucosamine diphosphorylase (EC 2.7.7.23). Genes: glmU (HNP65_000843, A0A841GK68)
  alpha-D-glucosamine 1-phosphate + acetyl-CoA = N-acetyl-alpha-D-glucosamine 1-phosphate + CoA + H(+) [RHEA:13725]
  N-acetyl-alpha-D-glucosamine 1-phosphate + UTP + H(+) = UDP-N-acetyl-alpha-D-glucosamine + diphosphate [RHEA:13509]

Pathway: LPS lipid A biosynthesis (bacterial outer membrane biogenesis) in Thermosipho japonicus.
